Glutathione metabolism in Clostridium symbiosum ATCC 14940
Subsystem of AGORA2 Clostridium symbiosum ATCC 14940, a genome-scale metabolic model of Clostridium symbiosum ATCC 14940, version 2.01. It holds 5 reactions and 13 genes.

1. Alanyl Aminopeptidase (Cys-Gly) (AMPTASECG), EC 3.4.11.1, 3.4.11.2, 3.4.11.23, 3.4.13.-, 3.4.13.18
   L-cysteinylglycine + Water → L-cysteine + Glycine  (cytosol)
   Genes: (g.215864.CDS.2774 or g.215864.CDS.2996) or g.215864.CDS.3191 or (g.215864.CDS.1096 or g.215864.CDS.3488) or g.215864.CDS.147

2. 5-Oxoproline Amidohydrolase (ATP-Hydrolysing) (Ir) (OPAHir), EC 3.5.2.9
   5-oxoprolinate + ATP + 2 Water → ADP + L-glutamate + proton + hydrogenphosphate  (cytosol)
   Genes: g.215864.CDS.663 or g.215864.CDS.1021

3. (5-Glutamyl)-peptide:amino-acid 5-glutamyltransferase (5GLUP5T1), EC 2.3.2.2
   L-3-Cyanoalanine + L-glutamate + proton ⇌ gamma-Glutamyl-beta-cyanoalanine + Water  (cytosol)
   Genes: g.215864.CDS.3528 or g.215864.CDS.2260 or g.215864.CDS.2008 or g.215864.CDS.3375 or g.215864.CDS.3365

4. (5-Glutamyl)-peptide:amino-acid 5-glutamyltransferase (5GLUP5T2), EC 2.3.2.2
   L-3-Cyanoalanine + L-glutamate + 2 proton → gamma-Glutamyl-3-aminopropiononitrile + Carbon dioxide + Water  (cytosol)
   Genes: g.215864.CDS.3528 or g.215864.CDS.2260 or g.215864.CDS.3375 or g.215864.CDS.2008 or g.215864.CDS.3365

5. Gamma-glutamyltransferase (GGTA), EC 2.3.2.2
   L-cysteinylglycine + L-glutamate → Reduced glutathione + Water  (cytosol)
   Genes: g.215864.CDS.2260 or g.215864.CDS.3528 or g.215864.CDS.3365 or g.215864.CDS.2008 or g.215864.CDS.3375

Genes: g.215864.CDS.3528, g.215864.CDS.2260, g.215864.CDS.2008, g.215864.CDS.3375, g.215864.CDS.3365, g.215864.CDS.2774, g.215864.CDS.2996, g.215864.CDS.3191, g.215864.CDS.1096, g.215864.CDS.3488, g.215864.CDS.147, g.215864.CDS.663, g.215864.CDS.1021